One subsystem of AGORA2 Streptococcus dysgalactiae subsp equisimilis SK1250, a genome-scale metabolic model of Streptococcus dysgalactiae subsp equisimilis SK1250, version 2.01: 3 reactions and 4 genes.

- L-ascorbate-6-phosphate + H2O → 3-keto-L-gulonate-6-phosphate + H+ in the cytosol. L-ascorbate 6-phosphate lactonase (EC 3.1.1.-), encoded by HMPREF9963_RS00655.
- D-Galactarate → 5-Dehydro-4-deoxy-D-glucarate + H2O in the cytosol. galactarate dehydratase (EC 4.2.1.42), encoded by WP_003059759.1 or HMPREF9963_RS07415.
- L-gulono-1,4-lactone + H2O ⇌ L-gulonate + H+ in the cytosol. L-Gulono-1,4-lactone lactonohydrolase, encoded by WP_003060650.1.

Genes: HMPREF9963_RS00655, WP_003059759.1, HMPREF9963_RS07415, WP_003060650.1

Subsystem: Ascorbate and aldarate metabolism